A KEGG organism pathway
Organism: Harpia harpyja (harpy eagle) (Eukaryotes > Animals > Birds > Accipitriformes)
Projected from a reference pathway through KEGG orthologs, so not all of it need apply to this organism.
Only part of this genome's gene assignments is listed here.

Reactions:
  Phenylpyruvate <=> L-Phenylalanine. L-Phenylalanine + 2-Oxoglutarate <=> Phenylpyruvate + L-Glutamate (R00694, EC 2.6.1.1, 2.6.1.5). Catalysed by tyrosine aminotransferase: TAT (128146263); aspartate aminotransferase, cytoplasmic: GOT1 (128147083); aspartate aminotransferase, mitochondrial: GOT2 (128145718).
  L-Phenylalanine => Phenylpyruvate. L-Phenylalanine + H2O + Oxygen <=> Phenylpyruvate + Ammonia + Hydrogen peroxide (R00689, EC 1.4.3.2). Catalysed by L-amino-acid oxidase: IL4I1 (128135867).
  L-Phenylalanine => Phenethylamine. L-Phenylalanine <=> Phenethylamine + CO2 (R00699, EC 4.1.1.28). Catalysed by aromatic-L-amino-acid/L-tryptophan decarboxylase: DDC (128142194).
  Phenethylamine <=> Phenylacetaldehyde. Phenethylamine + Oxygen + H2O <=> Phenylacetaldehyde + Ammonia + Hydrogen peroxide (R02613, EC 1.4.3.21, 1.4.3.4). Catalysed by monoamine oxidase: 128145030; primary-amine oxidase: 128141028, 128141029.
  L-Phenylalanine => L-Tyrosine. Tetrahydrobiopterin + L-Phenylalanine + Oxygen <=> Dihydrobiopterin + L-Tyrosine + H2O (R01795, EC 1.14.16.1). Catalysed by phenylalanine-4-hydroxylase: PAH (128143152).

The pathway described above: Phenylalanine metabolism - Harpia harpyja (harpy eagle)
KEGG pathway hhar00360
Class: Metabolism > Amino acid metabolism
